Prostaglandin biosynthesis in Mesitornis unicolor

Class: Lipid metabolism. Proteins placed by automatic annotation (unreviewed entries).

Member: prostaglandin-E synthase (EC 5.3.99.3). Genes: N332_07603 (A0A091RJT6)
  prostaglandin H2 = prostaglandin E2 [RHEA:12893]
  prostaglandin H2 = (12S)-hydroxy-(5Z,8E,10E)-heptadecatrienoate + malonaldehyde [RHEA:48644]
Member. Genes: N332_09840 (A0A091QT47)
  (9Z,12Z)-octadecadienoate + AH2 + O2 = (13S)-hydroxy-(9Z,11E)-octadecadienoate + A + H2O [RHEA:75451]
  (9Z,12Z)-octadecadienoate + AH2 + O2 = (13R)-hydroxy-(9Z,11E)-octadecadienoate + A + H2O [RHEA:75455]
  (9Z,12Z)-octadecadienoate + AH2 + O2 = (9R)-hydroxy-(10E,12Z)-octadecadienoate + A + H2O [RHEA:75447]
  (9Z,12Z)-octadecadienoate + AH2 + O2 = (9S)-hydroxy-(10E,12Z)-octadecadienoate + A + H2O [RHEA:75459]
